Organism: Mus musculus (translated from human by orthology)
Modification: phosphorylation

Substrates and sites (the sources may list a subunit or partner of the modifying enzyme):
1. Bad: Ser112 [HPRD, PhosphoSite, phosphoELM]; Ser136 [HPRD, PhosphoSite, phosphoELM]
2. Cdkn1b: Thr197 [HPRD, PhosphoSite, phosphoELM]
3. Creb1: Ser119 [HPRD, PhosphoSite, phosphoELM]; Ser133 [HPRD, PhosphoSite, phosphoELM]
4. Dapk1: Ser289 [PhosphoSite, phosphoELM]
5. Esr1: Ser122 [HPRD, PhosphoSite, phosphoELM]; Ser171 [HPRD, PhosphoSite, phosphoELM]
6. Flna: Ser2152 [HPRD, PhosphoSite, phosphoELM]
7. Fos: Ser362 [HPRD, PhosphoSite, phosphoELM]
8. Gmfb: Thr27 [HPRD, PhosphoSite, phosphoELM]
9. Gsk3b: Ser9 [HPRD, PhosphoSite, phosphoELM]
10. Rps6: Ser235 [HPRD, PhosphoSite, phosphoELM]; Ser236 [HPRD, PhosphoSite, phosphoELM]
11. Rptor: Ser719 [HPRD, PhosphoSite, phosphoELM]; Ser722 [HPRD, PhosphoSite, phosphoELM]
12. Slc9a1: Ser707 [HPRD, PhosphoSite, phosphoELM]
13. Srf: Ser99 [HPRD, PhosphoSite, phosphoELM]
14. Stk11: Ser431 [HPRD, PhosphoSite, phosphoELM]
15. Tsc2: Ser1805 [HPRD, PhosphoSite, phosphoELM]

Enzyme: Rskr